IMP biosynthesis via salvage pathway in Ailuropoda melanoleuca

Class: Purine metabolism. Proteins placed by automatic annotation (unreviewed entries).

Sub-pathway: IMP from AMP
Step 1 of 1: AMP deaminase (EC 3.5.4.6). Genes: AMPD3 (G1LA55), AMPD2 (G1LEB1), AMPD1 (G1MFJ4)
  AMP + H2O + H(+) = IMP + NH4(+) [RHEA:14777]

Sub-pathway: IMP from hypoxanthine
Step 1 of 1: hypoxanthine phosphoribosyltransferase (EC 2.4.2.8). Genes: PRTFDC1 (G1LIX3)
  IMP + diphosphate = hypoxanthine + 5-phospho-alpha-D-ribose 1-diphosphate [RHEA:17973]
Step 1 of 1: hypoxanthine phosphoribosyltransferase (EC 2.4.2.8). Genes: HPRT1 (G1L3H1), LOC100480823 (G1MMZ3)
  IMP + diphosphate = hypoxanthine + 5-phospho-alpha-D-ribose 1-diphosphate [RHEA:17973]
  GMP + diphosphate = guanine + 5-phospho-alpha-D-ribose 1-diphosphate [RHEA:25424]
Step 1 of 1: hypoxanthine phosphoribosyltransferase (EC 2.4.2.8). Genes: HPRT1 (A0A7N5P347)
  GMP + diphosphate = guanine + 5-phospho-alpha-D-ribose 1-diphosphate [RHEA:25424]
  IMP + diphosphate = hypoxanthine + 5-phospho-alpha-D-ribose 1-diphosphate [RHEA:17973]
